Organism: Marinomonas profundi. Proteins placed by automatic annotation (unreviewed entries).

Member: glycine hydroxymethyltransferase (EC 2.1.2.1). Genes: glyA (HGG82_14490, A0A847R4A8)
  (6R)-5,10-methylene-5,6,7,8-tetrahydrofolate + glycine + H2O = (6S)-5,6,7,8-tetrahydrofolate + L-serine [RHEA:15481]
Member: methenyltetrahydrofolate cyclohydrolase (EC 3.5.4.9); methylenetetrahydrofolate dehydrogenase (NADP(+)) (EC 1.5.1.5). Genes: folD (HGG82_10860, A0A847RD60)
  (6R)-5,10-methenyltetrahydrofolate + H2O = (6R)-10-formyltetrahydrofolate + H(+) [RHEA:23700]
  (6R)-5,10-methylene-5,6,7,8-tetrahydrofolate + NADP(+) = (6R)-5,10-methenyltetrahydrofolate + NADPH [RHEA:22812]

Pathway: tetrahydrofolate interconversion (one-carbon metabolism) in Marinomonas profundi.
